# Inositol phosphate metabolism - Lactobacillus helveticus CNRZ32
KEGG pathway lhv00562
Organism: Lactobacillus helveticus CNRZ32 (Prokaryotes > Bacteria > Bacilli > Lactobacillus)
Genes are placed on KEGG's reference pathway by orthology. The organism may not use every step.
Class: Metabolism > Carbohydrate metabolism

Reactions:
  Glycerone phosphate => D-Glyceraldehyde 3-phosphate. D-Glyceraldehyde 3-phosphate <=> Glycerone phosphate (R01015, EC 5.3.1.1). Catalysed by triosephosphate isomerase (TIM): lhe_0710.
  scyllo-Inositol <=> 2,4,6/3,5-Pentahydroxycyclohexanone. scyllo-Inositol + NADP+ <=> 2,4,6/3,5-Pentahydroxycyclohexanone + NADPH + H+ (R09954, EC 1.1.1.-). Catalysed by scyllo-inositol 2-dehydrogenase (NADP+): lhe_0193, lhe_1692.

Compounds on the reference map, across all species:
Acetyl-CoA; D-Glucose 6-phosphate; Glycerone phosphate; D-Glyceraldehyde 3-phosphate; myo-Inositol; D-Glucuronate; 3-Oxopropanoate; D-Tagaturonate; 1,2-Diacyl-sn-glycerol; 2,4,6/3,5-Pentahydroxycyclohexanone; Inositol 1-phosphate; 1-Phosphatidyl-D-myo-inositol; Phytic acid; 1D-myo-Inositol 1,4-bisphosphate; 1D-myo-Inositol 1,3,4-trisphosphate; D-myo-Inositol 1,4,5-trisphosphate; 1D-myo-Inositol 1,3,4,5-tetrakisphosphate; 1-Phosphatidyl-1D-myo-inositol 4-phosphate; 1D-myo-Inositol 1,3,4,5,6-pentakisphosphate; myo-Inositol 4-phosphate; D-Bornesitol; L-Bornesitol; 1D-myo-Inositol 3-phosphate; D-myo-Inositol 1,3-bisphosphate; D-myo-Inositol 3,4-bisphosphate; 3D-3,5/4-Trihydroxycyclohexane-1,2-dione; 1D-myo-Inositol 1,3,4,6-tetrakisphosphate; 1D-myo-Inositol 3,4,5,6-tetrakisphosphate; 1-Phosphatidyl-1D-myo-inositol 3-phosphate; D-myo-Inositol 1,2,4,5,6-pentakisphosphate; Inositol 1,2,3,5,6-pentakisphosphate; 1-Phosphatidyl-D-myo-inositol 4,5-bisphosphate; Phosphatidylinositol-3,4,5-trisphosphate; scyllo-Inositol; 2-Deoxy-5-keto-D-gluconic acid; 2-Deoxy-5-keto-D-gluconic acid 6-phosphate; 1-Phosphatidyl-1D-myo-inositol 3,4-bisphosphate; 1D-myo-Inositol 1,4,5,6-tetrakisphosphate; 1-Phosphatidyl-1D-myo-inositol 3,5-bisphosphate; 1-Phosphatidyl-1D-myo-inositol 5-phosphate; 5-Deoxy-D-glucuronate; CDP-1L-myo-inositol; Bis(1L-myo-inositol)-3,1'-phosphate 1-phosphate; 1D-chiro-Inositol; 1-Keto-D-chiro-inositol; 3-Dehydro-scyllo-inosose; 5-Dehydro-L-gluconate

Related pathways:
  Glycolysis / Gluconeogenesis; Pentose and glucuronate interconversions; Glycerophospholipid metabolism
